Myo-inositol biosynthesis in Fusarium pseudocircinatum

Class: Polyol metabolism. Proteins placed by automatic annotation (unreviewed entries).

Sub-pathway: myo-inositol from D-glucose 6-phosphate
Step 1 of 2: inositol-3-phosphate synthase (EC 5.5.1.4). Genes: FPCIR_10024 (A0A8H5NZV9)
  D-glucose 6-phosphate = 1D-myo-inositol 3-phosphate [RHEA:10716]
Step 2 of 2: inositol-phosphate phosphatase (EC 3.1.3.25). Genes: FPCIR_13210 (A0A8H5KM90), FPCIR_4313 (A0A8H5PFZ3)
  a myo-inositol phosphate + H2O = myo-inositol + phosphate [RHEA:24056]
